# Polyketide sugar unit biosynthesis - Phytobacter sp. MRY16-398
KEGG pathway mety00523
Organism: Phytobacter sp. MRY16-398 (Prokaryotes > Bacteria > Enterobacteria > Phytobacter)
Projected from a reference pathway through KEGG orthologs, so not all of it need apply to this organism.
Class: Metabolism > Metabolism of terpenoids and polyketides

[dTDP-L-Rha biosynthesis, Glc-1P => dTDP-L-Rha (module M00793, complete in this genome)]
1) D-Glucose 1-phosphate => dTDP-glucose. dTTP + D-Glucose 1-phosphate <=> Diphosphate + dTDP-glucose (R02328, EC 2.7.7.24). Catalysed by glucose-1-phosphate thymidylyltransferase: MRY16398_18010.
2) dTDP-glucose => dTDP-4-oxo-6-deoxy-D-glucose. dTDP-glucose <=> dTDP-4-oxo-6-deoxy-D-glucose + H2O (R06513, EC 4.2.1.46). Catalysed by dTDP-glucose 4,6-dehydratase: rmlB (MRY16398_18000).
3) dTDP-4-oxo-6-deoxy-D-glucose <=> dTDP-4-dehydro-beta-L-rhamnose (R06514, EC 5.1.3.13). Catalysed by dTDP-4-dehydrorhamnose 3,5-epimerase: MRY16398_18030.
4) dTDP-4-dehydro-beta-L-rhamnose => dTDP-L-rhamnose. dTDP-L-rhamnose + NADP+ <=> dTDP-4-dehydro-beta-L-rhamnose + NADPH + H+ (R02777, EC 1.1.1.133). Catalysed by dTDP-4-dehydrorhamnose reductase: MRY16398_18020.

[Compounds on the reference map, across all species]
D-Glucose 1-phosphate; dTDP-4-dehydro-beta-L-rhamnose; dTDP-glucose; dTDP-6-deoxy-beta-L-talose; dTDP-L-rhamnose; dTDP-4-amino-4,6-dideoxy-D-glucose; dTDP-D-glucuronate; dTDP-3,4-dioxo-2,6-dideoxy-D-glucose; dTDP-D-fucose; dTDP-4-dimethylamino-4,6-dideoxy-5-C-methyl-D-allose; dTDP-4-oxo-5-C-methyl-L-rhamnose; dTDP-4-amino-4,6-dideoxy-5-C-methyl-D-allose; dTDP-4-oxo-6-deoxy-D-glucose; dTDP-3-oxo-6-deoxy-D-glucose; dTDP-3-oxo-4,6-dideoxy-D-glucose; dTDP-3-amino-3,4,6-trideoxy-D-glucose; dTDP-D-desosamine; dTDP-6-deoxy-D-allose; dTDP-3-methyl-4-oxo-2,6-dideoxy-L-allose; dTDP-L-mycarose; Maltol; dTDP-L-megosamine; dTDP-L-olivose; dTDP-L-oleandrose; dTDP-4-oxo-2,6-dideoxy-D-glucose; dTDP-3-amino-3,6-dideoxy-D-glucose; dTDP-4-oxo-6-deoxy-D-allose; dTDP-4-oxo-2,6-dideoxy-L-mannose; dTDP-4-oxo-2,6-dideoxy-D-allose; dTDP-D-mycaminose; dTDP-3-amino-2,3,6-trideoxy-4-keto-D-glucose; dTDP-5-dimethyl-L-lyxose; dTDP-3-oxo-2,6-dideoxy-D-glucose; dTDP-2,6-dideoxy-D-kanosamine; dTDP-D-angolosamine; dTDP-4-oxo-2,3,6-trideoxy-D-glucose; dTDP-4-amino-2,3,4,6-tetradeoxy-D-glucose; dTDP-D-forosamine; dTDP-3-methyl-4-oxo-2,6-dideoxy-D-glucose; dTDP-3-amino-3,6-dideoxy-alpha-D-galactopyranose; dTDP-3-dimethylamino-3,6-dideoxy-alpha-D-galactopyranose; dTDP-3-dehydro-6-deoxy-alpha-D-galactopyranose; dTDP-3-acetamido-3,6-dideoxy-alpha-D-galactopyranose; dTDP-alpha-D-fucofuranose; dTDP-3-O-methyl-4-oxo-2,6-dideoxy-L-mannose; dTDP-3-N,N-dimethylamino-2,3,6-trideoxy-4-keto-D-glucose; dTDP-3-N,N-dimethylamino-4-oxo-2,3,6-trideoxy-L-allose; dTDP-4-hydroxyamino-4,6-dideoxy-alpha-D-glucose; dTDP-4-deoxy-4-thio-alpha-D-digitoxose; dTDP-3-O-methyl-beta-L-rhamnose; dTDP-4-oxo-alpha-D-xylose; dTDP-4-oxo-2-deoxy-alpha-D-pentos-2-ene; dTDP-4-oxo-2-deoxy-beta-L-xylose; dTDP-4-amino-2,4-dideoxy-beta-L-xylose; dTDP-4-methylamino-2,4-dideoxy-beta-L-xylose; dTDP-4-ethylamino-3-O-methyl-2,4-dideoxy-L-threo-pentopyranose; dTDP-3-methyl-4-oxo-alpha-D-ribopyranose; dTDP-madurosamine

[Modules complete in this genome]
  dTDP-L-Rha biosynthesis, Glc-1P => dTDP-L-Rha (M00793)

[Related pathways]
  Novobiocin biosynthesis; Amino sugar and nucleotide sugar metabolism; Streptomycin biosynthesis
